FoxO signaling pathway - Solea solea (common sole)
KEGG pathway ssoe04068
Organism: Solea solea (common sole) (Eukaryotes > Animals > Fishes > other Teleostei)
The steps and any description are KEGG's general ones. This genome's genes are matched to them by orthology.
Class: Environmental Information Processing > Signal transduction

[Interactions and regulation (reference wiring, genes placed by orthology)]
- tgfb1a group (tgfb1a, tgfb2, tgfb5, tgfb3, 131443660 [TGFB3]) activates tgfbr1b group (tgfbr1b, tgfbr2l, tgfbr2b, 131447623 [TGFBR2]).
- tgfbr1b group activates smad3b/131459807 [SMAD3].
- ADP activates stk11.
- stk11 activates prkaa1 group (prkaa1, prkaa2, prkab1a, prkab1b, prkab2, prkag3a, prkag3b, prkag1, 131462225 [PRKAG], 131470276 [PRKAG]) and foxo1a group (foxo1a, foxo3b, foxo3a, foxo6b, foxo4, 131458541 [FOXO1], 131471383 [FOXO6]) by phosphorylation.
- prkaa1 group activates foxo1a group by phosphorylation.
- AMP activates stk11.
- smad4a/smad10a/131463908 [SMAD4] activates smad3b/131459807 [SMAD3].
- mapk10 group (mapk10, mapk8b, mapk9, mapk8a) activates foxo1a group by phosphorylation.
- 131460757 [STK4] activates foxo1a group by phosphorylation.
- nlk2/nlk1 inhibits foxo1a group by phosphorylation.
- igf1/131468119 [IGF1] activates igf1rb/igf1ra.
- igf1rb/igf1ra activates irs2a group (irs2a, irs2b, irs4b, si:ch73-335l21.1, si:ch211-284e13.4).
- irs2a group activates pik3cb group (pik3cb, pik3ca, pik3cd, pik3r1, pik3r2, pik3r3b, 131463848 [PIK3CA_B_D], 131463507 [PIK3R1_2_3], 131466118 [PIK3R1_2_3], 131468312 [PIK3R1_2_3]).
- pik3cb group activates Phosphatidylinositol-3,4,5-trisphosphate.
- Phosphatidylinositol-3,4,5-trisphosphate activates pdpk1b.
- pdpk1b activates ikbkb/131448650 [IKBKA]/131474418 [IKBKA], akt1 group (akt1, akt2, akt3b, akt3a, 131458492 [AKT]) and sgk1 group (sgk1, sgk2b, sgk2a, sgk3, si:ch211-195b13.1) by phosphorylation.
- sgk1 group inhibits foxo1a group by phosphorylation.
- akt1 group activates ikbkb/131448650 [IKBKA]/131474418 [IKBKA] by phosphorylation.
- akt1 group inhibits foxo1a group by phosphorylation.
- ikbkb/131448650 [IKBKA]/131474418 [IKBKA] inhibits foxo1a group by phosphorylation.
- ikbkb/131448650 [IKBKA]/131474418 [IKBKA] inhibits ptena.
- ptena inhibits Phosphatidylinositol-3,4,5-trisphosphate by dephosphorylation.
- ins/insb activates insrb/insra.
- insrb/insra activates irs2a group.
- setd7 inhibits foxo1a group by methylation.
- L-Glutamate activates grm1a/grm1b.
- grm1a/grm1b binds homer2 group (homer2, homer1b, homer3b, 131446645 [HOMER], 131456558 [HOMER]) and agap2/131460612 [AGAP2].
- homer2 group indirectly activates pik3cb group.
- agap2/131460612 [AGAP2] indirectly activates pik3cb group.
- 131447726 [IL6] indirectly activates stat3.
- stat3 activates foxo1a group.
- il10 indirectly activates stat3.
- csnk1e/131475357 [CSNK1E] activates foxo1a group by phosphorylation.
- mapk12b group (mapk12b, mapk14b, mapk14a, mapk13, mapk12a, 131456568 [P38], zgc:171775) activates foxo1a group by phosphorylation.
- cdk2 inhibits foxo1a group by phosphorylation.
- prmt1 activates foxo1a group by methylation.
- usp7 inhibits foxo1a group.
- foxo1a group induces expression of ccnb1/ccnb2/ccnb3, ccnd1 group (ccnd1, ccnd2b, ccnd2a, ccndx, 131470647 [CCND1]), ccng2/131464084 [CCNG2], cdkn2, cdkn2d, cdkn1d/cdkn1a, cdkn1ba/cdkn1bb, plk1 group (plk1, plk2b, plk3, plk4), gadd45gb.1 group (gadd45gb.1, gadd45ga, gadd45ab, gadd45aa, 131444645 [GADD45], 131446433 [GADD45], 131465739 [GADD45]), faslg/cd40lg, 131473905 [BCL2L11], 131445147 [TNFSF10]/131458176 [TNFSF10], bcl6aa/bcl6ab, zgc:73226, atg12, gabarapa group (gabarapa, gabarapl2, 131460113 [GABARAP], zgc:92606), cat, sod2, atm, pck1/pck2, g6pc1a.2/g6pc1a.1/g6pc3, 131466130 [KLF2], s1pr1/s1pr4, rag1/rag2, fbxo25/fbxo32 and 131474269 [DEPP1].
- egf activates egfra/131460245 [EGFR].
- egfra/131460245 [EGFR] activates grb2b.
- grb2b activates sos2/131466906 [SOS].
- sos2/131466906 [SOS] activates hrasb/kras/zgc:55558.
- hrasb/kras/zgc:55558 activates braf/raf1a/araf.
- braf/raf1a/araf activates map2k1/map2k2a by phosphorylation.
- map2k1/map2k2a activates mapk1/mapk3 by phosphorylation.
- mapk1/mapk3 inhibits foxo1a group by phosphorylation.

[Genes]
- pik3cb (131462555): (RefSeq) phosphatidylinositol 4,5-bisphosphate 3-kinase catalytic subunit beta isoform [K00922; EC 2.7.1.153]
- 131463848: phosphatidylinositol 4,5-bisphosphate 3-kinase catalytic subunit alpha isoform [K00922; EC 2.7.1.153]
- pik3ca (131466212): (RefSeq) phosphatidylinositol 4,5-bisphosphate 3-kinase catalytic subunit alpha isoform isoform X1 [K00922; EC 2.7.1.153]
- pik3cd (131469169): (RefSeq) phosphatidylinositol 4,5-bisphosphate 3-kinase catalytic subunit delta isoform isoform X1 [K00922; EC 2.7.1.153]
- g6pc1a.2 (131448187): (RefSeq) glucose-6-phosphatase catalytic subunit 1 [K01084; EC 3.1.3.9]
- g6pc1a.1 (131448188): (RefSeq) glucose-6-phosphatase a, catalytic subunit, tandem duplicate 1 [K01084; EC 3.1.3.9]
- g6pc3 (131448691): (RefSeq) glucose-6-phosphatase 3 [K01084; EC 3.1.3.9]
- ptena (131474094): (RefSeq) phosphatase and tensin homolog A isoform X1 [K01110; EC 3.1.3.16, 3.1.3.48, 3.1.3.67]
- pck1 (131460497): (RefSeq) phosphoenolpyruvate carboxykinase, cytosolic [GTP] [K01596; EC 4.1.1.32]
- pck2 (131467059): (RefSeq) phosphoenolpyruvate carboxykinase [GTP], mitochondrial [K01596; EC 4.1.1.32]
- cdk2 (131461062): (RefSeq) cyclin-dependent kinase 2 [K02206; EC 2.7.11.22]
- pik3r1 (131446655): phosphoinositide-3-kinase regulatory subunit alpha/beta/delta [K02649]
- pik3r2 (131462145): phosphoinositide-3-kinase regulatory subunit alpha/beta/delta [K02649]
- 131463507: phosphoinositide-3-kinase regulatory subunit alpha/beta/delta [K02649]
- pik3r3b (131465568): phosphoinositide-3-kinase regulatory subunit alpha/beta/delta [K02649]
- 131466118: phosphoinositide-3-kinase regulatory subunit alpha/beta/delta [K02649]
- 131468312: phosphoinositide-3-kinase regulatory subunit alpha/beta/delta [K02649]
- hrasb (131470074): (RefSeq) HRas proto-oncogene, GTPase b [K02833]
- sos2 (131444496): son of sevenless [K03099]
- 131466906: son of sevenless [K03099]
- cat (131470415): (RefSeq) catalase [K03781; EC 1.11.1.6]
- skp2 (131445942): (RefSeq) S-phase kinase-associated protein 2 [K03875]
- s1pr1 (131465286): sphingosine 1-phosphate receptor 1 [K04288]
- s1pr4 (131465887): sphingosine 1-phosphate receptor 4 [K04293]
- egf (131473070): epidermal growth factor [K04357]
- egfra (131459216): (RefSeq) epidermal growth factor receptor [K04361; EC 2.7.10.1]
- 131460245: melanoma receptor tyrosine-protein kinase-like [K04361; EC 2.7.10.1]
- grb2b (131475897): growth factor receptor-bound protein 2 [K04364]
- braf (131456826): (RefSeq) serine/threonine-protein kinase B-raf isoform X1 [K04365; EC 2.7.11.1]
- raf1a (131468279): (RefSeq) raf-1 proto-oncogene, serine/threonine kinase a isoform X1 [K04366; EC 2.7.11.1]
- map2k1 (131470063): (RefSeq) dual specificity mitogen-activated protein kinase kinase 1 [K04368; EC 2.7.12.2]
- map2k2a (131465980): (RefSeq) dual specificity mitogen-activated protein kinase kinase 2a [K04369; EC 2.7.12.2]
- mapk1 (131464525): (RefSeq) mitogen-activated protein kinase 1 [K04371; EC 2.7.11.24]
- mapk3 (131474956): (RefSeq) mitogen-activated protein kinase 3 [K04371; EC 2.7.11.24]
- tgfbr2l (131444103): (RefSeq) TGF-beta receptor type-2 isoform X1 [K04388; EC 2.7.11.30]
- 131447623: TGF-beta receptor type-2-like [K04388; EC 2.7.11.30]
- tgfbr2b (131471722): (RefSeq) TGF-beta receptor type-2 [K04388; EC 2.7.11.30]
- faslg (131465157): (RefSeq) tumor necrosis factor ligand superfamily member 6 [K04389]
- cd40lg (131472216): (RefSeq) CD40 ligand [K04389]
- 131444645: growth arrest and DNA-damage-inducible protein [K04402]
- gadd45gb.1 (131446432): growth arrest and DNA-damage-inducible protein [K04402]
- 131446433: growth arrest and DNA-damage-inducible protein [K04402]
- gadd45ga (131464012): growth arrest and DNA-damage-inducible protein [K04402]
- gadd45ab (131465095): growth arrest and DNA-damage-inducible protein [K04402]
- 131465739: growth arrest and DNA-damage-inducible protein [K04402]
- gadd45aa (131468560): growth arrest and DNA-damage-inducible protein [K04402]
- 131460757: serine/threonine kinase 4 [K04411]
- mapk10 (131446151): (RefSeq) mitogen-activated protein kinase 10 isoform X1 [K04440; EC 2.7.11.24]
- mapk8b (131449068): (RefSeq) mitogen-activated protein kinase 8 isoform X1 [K04440; EC 2.7.11.24]
- mapk9 (131472876): (RefSeq) mitogen-activated protein kinase 9 [K04440; EC 2.7.11.24]
- mapk8a (131474312): (RefSeq) mitogen-activated protein kinase 8 isoform X1 [K04440; EC 2.7.11.24]
- 131456568: mitogen-activated protein kinase 11-like [K04441; EC 2.7.11.24]
- mapk12b (131457281): (RefSeq) mitogen-activated protein kinase 12b [K04441; EC 2.7.11.24]
- mapk14b (131460870): (RefSeq) mitogen-activated protein kinase 14B [K04441; EC 2.7.11.24]
- mapk14a (131468577): (RefSeq) mitogen-activated protein kinase 14A isoform X1 [K04441; EC 2.7.11.24]
- mapk13 (131468898): (RefSeq) mitogen-activated protein kinase 13 [K04441; EC 2.7.11.24]
- zgc:171775 (131469014): (RefSeq) STKc_p38 domain-containing protein [K04441; EC 2.7.11.24]
- mapk12a (131470450): (RefSeq) mitogen-activated protein kinase 12 [K04441; EC 2.7.11.24]
- akt1 (131444297): (RefSeq) RAC-alpha serine/threonine-protein kinase [K04456; EC 2.7.11.1]
- 131458492: RAC-beta serine/threonine-protein kinase-like [K04456; EC 2.7.11.1]
- akt2 (131462551): (RefSeq) RAC-beta serine/threonine-protein kinase [K04456; EC 2.7.11.1]
- akt3b (131466644): (RefSeq) RAC-gamma serine/threonine-protein kinase [K04456; EC 2.7.11.1]
- akt3a (131473771): (RefSeq) RAC-gamma serine/threonine-protein kinase [K04456; EC 2.7.11.1]
- 131448650: inhibitor of nuclear factor kappa-B kinase subunit alpha-like isoform X1 [K04467; EC 2.7.11.10]
- 131474418: inhibitor of nuclear factor kappa-B kinase subunit alpha-like [K04467; EC 2.7.11.10]
- nlk2 (131462247): (RefSeq) serine/threonine-protein kinase NLK [K04468; EC 2.7.11.24]
- nlk1 (131475749): (RefSeq) nemo-like kinase, type 1 [K04468; EC 2.7.11.24]
- ep300a (131448184): (RefSeq) histone acetyltransferase p300 isoform X1 [K04498; EC 2.3.1.48]
- crebbpa (131466865): (RefSeq) CREB-binding protein isoform X1 [K04498; EC 2.3.1.48]
- crebbpb (131475000): (RefSeq) CREB binding protein b isoform X1 [K04498; EC 2.3.1.48]
- ep300b (131475316): (RefSeq) histone acetyltransferase p300 isoform X1 [K04498; EC 2.3.1.48]
- smad4a (131445868): mothers against decapentaplegic homolog 4 [K04501]
- smad10a (131447144): mothers against decapentaplegic homolog 4 [K04501]
- 131463908: mothers against decapentaplegic homolog 4 [K04501]
- ccnd1 (131470392): G1/S-specific cyclin-D1 [K04503]
- 131470647: G1/S-specific cyclin-D1 [K04503]
- ins (131458127): insulin [K04526]
- insb (131472933): insulin [K04526]
- insrb (131466038): (RefSeq) insulin receptor b [K04527; EC 2.7.10.1]
- insra (131471593): (RefSeq) insulin receptor a [K04527; EC 2.7.10.1]
- sod2 (131443145): (RefSeq) superoxide dismutase [Mn], mitochondrial isoform X1 [K04564; EC 1.15.1.1]
- grm1a (131443335): metabotropic glutamate receptor 1 [K04603]
- grm1b (131444716): metabotropic glutamate receptor 1 [K04603]
- tgfbr1b (131455902): (RefSeq) TGF-beta receptor type-1b [K04674; EC 2.7.11.30]
- cdkn2 (131466477): cyclin-dependent kinase inhibitor 2B [K04685]
- stat3 (131474924): signal transducer and activator of transcription 3 [K04692]
- 131445147: tumor necrosis factor ligand superfamily member 10-like [K04721]
- 131458176: tumor necrosis factor ligand superfamily member 10-like [K04721]
- atm (131462893): (RefSeq) serine-protein kinase ATM isoform X1 [K04728; EC 2.7.11.1]
- igf1rb (131459214): (RefSeq) insulin-like growth factor 1b receptor [K05087; EC 2.7.10.1]
- igf1ra (131470523): (RefSeq) insulin-like growth factor 1a receptor [K05087; EC 2.7.10.1]
- 131447726: interleukin 6 [K05405]
- il10 (131460334): interleukin 10 [K05443]
- igf1 (131457116): insulin-like growth factor 1 [K05459]
- 131468119: insulin-like growth factor 1 [K05459]
- ccnb1 (131446533): G2/mitotic-specific cyclin-B1 [K05868]
- pdpk1b (131448776): (RefSeq) 3-phosphoinositide dependent protein kinase 1b [K06276; EC 2.7.11.1]
- cdkn2d (131466664): cyclin-dependent kinase inhibitor 2D [K06623]
- cdkn1ba (131457144): cyclin-dependent kinase inhibitor 1B [K06624]
- cdkn1bb (131470133): cyclin-dependent kinase inhibitor 1B [K06624]
- cdkn1d (131456222): cyclin-dependent kinase inhibitor 1A [K06625]
- cdkn1a (131460456): cyclin-dependent kinase inhibitor 1A [K06625]
- plk1 (131466858): (RefSeq) serine/threonine-protein kinase PLK1 isoform X1 [K06631; EC 2.7.11.21]
- mdm2 (131456202): (RefSeq) E3 ubiquitin-protein ligase Mdm2 [K06643; EC 2.3.2.27]
- irs2a (131448425): insulin receptor substrate 2 [K07187]
- irs2b (131455495): insulin receptor substrate 2 [K07187]
- irs4b (131455996): insulin receptor substrate 2 [K07187]
- 131456003: solute carrier family 2, facilitated glucose transporter member 4-like [K07191]
- prkaa1 (131446398): (RefSeq) 5'-AMP-activated protein kinase catalytic subunit alpha-1 [K07198; EC 2.7.11.31]
- prkaa2 (131465337): (RefSeq) 5'-AMP-activated protein kinase catalytic subunit alpha-2 [K07198; EC 2.7.11.31]
- prkab1a (131446063): 5'-AMP-activated protein kinase, regulatory beta subunit [K07199]
- prkab1b (131464041): 5'-AMP-activated protein kinase, regulatory beta subunit [K07199]
- prkab2 (131464472): 5'-AMP-activated protein kinase, regulatory beta subunit [K07199]
- prkag3a (131441775): 5'-AMP-activated protein kinase, regulatory gamma subunit [K07200]
- prkag3b (131444443): 5'-AMP-activated protein kinase, regulatory gamma subunit [K07200]
- prkag1 (131461299): 5'-AMP-activated protein kinase, regulatory gamma subunit [K07200]
- 131462225: 5'-AMP-activated protein kinase, regulatory gamma subunit [K07200]
- 131470276: 5'-AMP-activated protein kinase, regulatory gamma subunit [K07200]
- 131458541: forkhead box protein O1 [K07201]
- foxo1a (131462616): forkhead box protein O1 [K07201]
- ikbkb (131464617): (RefSeq) inhibitor of nuclear factor kappa-B kinase subunit beta [K07209; EC 2.7.11.10]
- stk11 (131466922): (RefSeq) serine/threonine-protein kinase STK11 [K07298; EC 2.7.11.1]
- kras (131470494): GTPase KRas [K07827]
- zgc:55558 (131476171): GTPase KRas [K07827]
- atg12 (131471575): (RefSeq) ubiquitin-like protein ATG12 [K08336]
- gabarapa (131456099): (RefSeq) GABA(A) receptor-associated protein a [K08341]
- 131460113: gamma-aminobutyric acid receptor-associated protein-like 2 [K08341]
- gabarapl2 (131470446): (RefSeq) gamma-aminobutyric acid receptor-associated protein-like 2 [K08341]
- zgc:92606 (131471753): (RefSeq) gamma-aminobutyric acid receptor-associated protein-like 1 [K08341]
- araf (131463745): (RefSeq) serine/threonine-protein kinase A-Raf [K08845; EC 2.7.11.1]
- plk2b (131463405): (RefSeq) serine/threonine-protein kinase PLK2b isoform X1 [K08861; EC 2.7.11.21]
- plk3 (131469058): (RefSeq) serine/threonine-protein kinase PLK3 [K08862; EC 2.7.11.21]
- plk4 (131445153): (RefSeq) serine/threonine-protein kinase PLK4 [K08863; EC 2.7.11.21]
- csnk1e (131448809): (RefSeq) casein kinase I [K08960; EC 2.7.11.1]
- 131475357: casein kinase I [K08960; EC 2.7.11.1]
- foxg1a (131444745): forkhead box protein G [K09385]
- foxg1c (131462833): forkhead box protein G [K09385]
- 131474175: forkhead box protein G [K09385]
- foxo3b (131443641): forkhead box protein O3 [K09408]
- foxo3a (131444440): forkhead box protein O3 [K09408]
- foxo6b (131447800): forkhead box protein O3 [K09408]
- ccng2 (131445962): cyclin G2 [K10146]
- 131464084: cyclin G2 [K10146]
- ccnd2b (131456669): G1/S-specific cyclin-D2 [K10151]
- ccnd2a (131469709): G1/S-specific cyclin-D2 [K10151]
- ccndx (131475960): G1/S-specific cyclin-D2 [K10151]
- fbxo25 (131443851): (RefSeq) F-box only protein 25 isoform X1 [K10305]
- fbxo32 (131471346): (RefSeq) F-box only protein 32 [K10305]
- rag1 (131469416): (RefSeq) V(D)J recombination-activating protein 1 [K10628; EC 2.3.2.27]
- rag2 (131469431): recombination-activating protein 2 [K10988]
- sirt1 (131473861): (RefSeq) NAD-dependent protein deacetylase sirtuin-1 [K11411; EC 2.3.1.286]
- setd7 (131472269): (RefSeq) histone-lysine N-methyltransferase SETD7 isoform X1 [K11431; EC 2.1.1.364]
- prmt1 (131475997): (RefSeq) protein arginine N-methyltransferase 1 isoform X1 [K11434; EC 2.1.1.319]
- usp7 (131475194): (RefSeq) ubiquitin carboxyl-terminal hydrolase 7 isoform X1 [K11838; EC 3.4.19.12]
- foxo4 (131472435): forkhead box protein O4 [K12358]
- sgk1 (131443727): (RefSeq) serine/threonine-protein kinase Sgk1 isoform X1 [K13302; EC 2.7.11.1]
- si:ch211-195b13.1 (131447628): (RefSeq) STKc_SGK domain-containing protein isoform X1 [K13302; EC 2.7.11.1]
- sgk2b (131471242): (RefSeq) serine/threonine-protein kinase Sgk2b [K13302; EC 2.7.11.1]
- sgk2a (131468131): (RefSeq) serine/threonine-protein kinase Sgk2 [K13303; EC 2.7.11.1]
- sgk3 (131469168): (RefSeq) serine/threonine-protein kinase Sgk3 [K13304; EC 2.7.11.1]
- tgfb1a (131462074): transforming growth factor beta-1 [K13375]
- tgfb2 (131471684): transforming growth factor beta-2 [K13376]
- tgfb5 (131473034): transforming growth factor beta-2 [K13376]
- 131443660: transforming growth factor beta-3 [K13377]
- tgfb3 (131444396): transforming growth factor beta-3 [K13377]
- 131446645: homer [K15010]
- 131456558: homer [K15010]
- homer2 (131459180): homer [K15010]
- homer1b (131463631): homer [K15010]
- homer3b (131465853): homer [K15010]
- zgc:73226 (131446345): (RefSeq) BCL2/adenovirus E1B 19 kDa protein-interacting protein 3 [K15464]
- bcl6aa (131466065): B-cell lymphoma 6 protein [K15618]
- bcl6ab (131468827): B-cell lymphoma 6 protein [K15618]
- si:ch73-335l21.1 (131456440): insulin receptor substrate 1 [K16172]
- si:ch211-284e13.4 (131458064): insulin receptor substrate 1 [K16172]
- 131473905: Bcl-2-like protein 11 [K16341]
- 131466130: Krueppel-like factor 2 [K17845]
- 131471383: forkhead box protein O6 [K17847]
- 131460612: Arf-GAP with GTPase, ANK repeat and PH domain-containing protein 2 [K17848]
- agap2 (131468808): Arf-GAP with GTPase, ANK repeat and PH domain-containing protein 2 [K17848]
- ccnb2 (131459085): G2/mitotic-specific cyclin-B2 [K21770]
- ccnb3 (131457247): G2/mitotic-specific cyclin-B3 [K21771]
- 131459807: mothers against decapentaplegic homolog 3 [K23605]
- smad3b (131470123): mothers against decapentaplegic homolog 3 [K23605]
- 131474269: protein DEPP1 [K27679]
